Organism: Massilia atriviolacea. Proteins placed by automatic annotation (unreviewed entries).

Other members. Genes: EJB06_08090 (A0A430HPY8)

Pathway: L-methionine biosynthesis via salvage pathway (amino-acid biosynthesis) in Massilia atriviolacea.
